One subsystem of Aliivibrio_sp__A31_bc75__testmultiplegenomes_RAST_fbamodel_SEED_model (TheMEMOLab/SalmonMicrobialGenomeAtlas_SMGA), a genome-scale metabolic model of Aliivibrio sp.: 7 reactions and 11 genes.
The model file names no subsystems; reactions are grouped by the subsystem or pathway that their identifiers have in BiGG, VMH, KEGG or MetaCyc, so a group may be only a fragment of its pathway.

1. nitrous oxide NAD plus oxidoreductase, EC 1.7.1.14
   NADH + H+ + 2 NO → H2O + NAD + Nitrous oxide  (cytosol_0)
   Genes: Aliivibrio_sp._A31_bc75__testmultiplegenomes.RAST.CDS.2680

2. carbonate hydro lyase carbon dioxide forming, EC 4.2.1.1
   H+ + H2CO3 ⇌ H2O + CO2  (cytosol_0)
   Genes: Aliivibrio_sp._A31_bc75__testmultiplegenomes.RAST.CDS.1478 or Aliivibrio_sp._A31_bc75__testmultiplegenomes.RAST.CDS.52

3. ammonia:ferricytochrome-c oxidoreductase, EC 1.7.2.2
   2 H2O + NH3 + 6 Cytochrome c3+ ⇌ 8 H+ + Nitrite + 6 Cytochrome c2+  (cytosol_0)
   Genes: Aliivibrio_sp._A31_bc75__testmultiplegenomes.RAST.CDS.207

4. ammonium-hydroxide:NADP+ oxidoreductase, EC 1.6.6.-, 1.7.1.15, 1.7.1.4
   3 NADH + 5 H+ + Nitrite → 2 H2O + 3 NAD + NH3  (cytosol_0)
   Genes: (Aliivibrio_sp._A31_bc75__testmultiplegenomes.RAST.CDS.3894 or Aliivibrio_sp._A31_bc75__testmultiplegenomes.RAST.CDS.1096 or Aliivibrio_sp._A31_bc75__testmultiplegenomes.RAST.CDS.3893) and Aliivibrio_sp._A31_bc75__testmultiplegenomes.RAST.CDS.3895 and (Aliivibrio_sp._A31_bc75__testmultiplegenomes.RAST.CDS.3892 or Aliivibrio_sp._A31_bc75__testmultiplegenomes.RAST.CDS.1097)

5. Nitrite reductase NADPH, EC 1.7.1.4
   3 NADPH + 5 H+ + Nitrite → 2 H2O + 3 NADP + NH3  (cytosol_0)
   Genes: (Aliivibrio_sp._A31_bc75__testmultiplegenomes.RAST.CDS.1097 or Aliivibrio_sp._A31_bc75__testmultiplegenomes.RAST.CDS.3892) or (Aliivibrio_sp._A31_bc75__testmultiplegenomes.RAST.CDS.1096 or Aliivibrio_sp._A31_bc75__testmultiplegenomes.RAST.CDS.3893 or Aliivibrio_sp._A31_bc75__testmultiplegenomes.RAST.CDS.3894)

6. carbamate hydro-lyase, EC 3.5.1.110, 4.2.1.104
   2 H+ + Carbamate → CO2 + NH3  (cytosol_0)
   Genes: unknown gene

7. ammonia NAD plus oxidoreductase, EC 1.7.1.10, 1.7.99.1
   H2O + NAD + NH3 ⇌ NADH + 2 H+ + Hydroxylamine  (cytosol_0)
   Genes: Aliivibrio_sp._A31_bc75__testmultiplegenomes.RAST.CDS.3916

Subsystem: Nitrogen metabolism